Histidine metabolism in Enterobacter cloacae ERR2221114
Subsystem of AGORA2 Enterobacter cloacae ERR2221114, a genome-scale metabolic model of Enterobacter cloacae ERR2221114, version 2.01. It holds 16 reactions and 16 genes.

1. ATP phosphoribosyltransferase (ATPPRT), EC 2.4.2.17
   ATP + 5-Phospho-alpha-D-ribose 1-diphosphate -> Diphosphate + 1-(5-Phosphoribosyl)-ATP  (cytosol)
   Genes: ERR2221114.contigs.RAST.CDS.1423

2. phosphoribosyl-ATP pyrophosphatase (PRATPP), EC 3.6.1.31
   H2O + 1-(5-Phosphoribosyl)-ATP -> H+ + Diphosphate + 1-(5-Phosphoribosyl)-AMP  (cytosol)
   Genes: ERR2221114.contigs.RAST.CDS.1416 and ERR2221114.contigs.RAST.CDS.1416

3. phosphoribosyl-AMP cyclohydrolase (PRAMPC), EC 3.5.4.19
   H2O + 1-(5-Phosphoribosyl)-AMP -> 1-(5-Phosphoribosyl)-5-[(5-phosphoribosylamino)methylideneamino]imidazole-4-carboxamide  (cytosol)
   Genes: ERR2221114.contigs.RAST.CDS.1416 and ERR2221114.contigs.RAST.CDS.1416

4. 1-(5-phosphoribosyl)-5-[(5-phosphoribosylamino)methylideneamino)imidazole-4-carboxamide isomerase (PRMICI), EC 5.3.1.16
   1-(5-Phosphoribosyl)-5-[(5-phosphoribosylamino)methylideneamino]imidazole-4-carboxamide <-> 5-[(5-phospho-1-deoxyribulos-1-ylamino)methylideneamino]-1-(5-phosphoribosyl)imidazole-4-carboxamide  (cytosol)
   Genes: ERR2221114.contigs.RAST.CDS.1418

5. Imidazole-glycerol-3-phosphate synthase (IG3PS), EC 2.4.2.-
   L-glutamine + 5-[(5-phospho-1-deoxyribulos-1-ylamino)methylideneamino]-1-(5-phosphoribosyl)imidazole-4-carboxamide -> 5-Amino-1-(5-Phospho-D-ribosyl)imidazole-4-carboxamide + D-erythro-1-(Imidazol-4-yl)glycerol 3-phosphate + L-glutamate + H+  (cytosol)
   Genes: ERR2221114.contigs.RAST.CDS.1419 and ERR2221114.contigs.RAST.CDS.1417

6. imidazoleglycerol-phosphate dehydratase (IGPDH), EC 4.2.1.19
   D-erythro-1-(Imidazol-4-yl)glycerol 3-phosphate -> H2O + 3-(Imidazol-4-yl)-2-oxopropyl phosphate  (cytosol)
   Genes: ERR2221114.contigs.RAST.CDS.1420

7. Histidinol-phosphate aminotransferase (EC 2.6.1.9) (HSTPTr)
   2-Oxoglutarate + L-Histidinol phosphate <-> L-glutamate + 3-(Imidazol-4-yl)-2-oxopropyl phosphate  (cytosol)
   Genes: ERR2221114.contigs.RAST.CDS.1421 and unknown gene

8. histidinol-phosphatase (HISTP), EC 3.1.3.15
   H2O + L-Histidinol phosphate -> L-Histidinol + phosphate  (cytosol)
   Genes: ERR2221114.contigs.RAST.CDS.1420

9. L-histidinol:NAD+ oxidoreductase (HISTDOX)
   L-Histidinol + NAD+ <-> H+ + L-Histidinal + NADH  (cytosol)
   Genes: ERR2221114.contigs.RAST.CDS.1422

10. L-histidinal:NAD+ oxidoreductase (HISTLOX)
   H2O + L-Histidinal + NAD+ -> 2 H+ + L-histidine + NADH  (cytosol)
   Genes: ERR2221114.contigs.RAST.CDS.1422

11. Histidase (HISD), EC 4.3.1.3
   L-histidine -> Ammonium + Urocanate  (cytosol)
   Genes: ERR2221114.contigs.RAST.CDS.4058

12. Urocanase (URCN), EC 4.2.1.49
   H2O + Urocanate -> 4-Imidazolone-5-propanoate  (cytosol)
   Genes: ERR2221114.contigs.RAST.CDS.4059

13. Imidazolonepropionase (IZPN), EC 3.5.2.7
   4-Imidazolone-5-propanoate + H2O -> N-Formimidoyl-L-glutamate + H+  (cytosol)
   Genes: ERR2221114.contigs.RAST.CDS.4062

14. formimidoylglutamase (FGLU), EC 3.5.3.8
   N-Formimidoyl-L-glutamate + H2O + H+ -> Formamide + L-glutamate  (cytosol)
   Genes: ERR2221114.contigs.RAST.CDS.4061

15. Imidazole Acetaldeyde Dehydrogenase (IMACTD), EC 1.2.1.3
   H2O + imidazole-4-acetaldehyde + NAD+ -> 2 H+ + imidazol-4-ylacetate + NADH  (cytosol)
   Genes: ERR2221114.contigs.RAST.CDS.4480 or ERR2221114.contigs.RAST.CDS.1573

16. iad[c] amidohydrolase (INHINDH), EC 3.5.1.4
   H2O + Indole-3-acetamide -> indole-3-acetate + Ammonium  (cytosol)
   Genes: ERR2221114.contigs.RAST.CDS.3225 or ERR2221114.contigs.RAST.CDS.429

Genes: ERR2221114.contigs.RAST.CDS.1423, ERR2221114.contigs.RAST.CDS.4061, ERR2221114.contigs.RAST.CDS.4058, ERR2221114.contigs.RAST.CDS.1422, ERR2221114.contigs.RAST.CDS.1420, ERR2221114.contigs.RAST.CDS.1421, ERR2221114.contigs.RAST.CDS.1419, ERR2221114.contigs.RAST.CDS.1417, ERR2221114.contigs.RAST.CDS.4480, ERR2221114.contigs.RAST.CDS.1573, ERR2221114.contigs.RAST.CDS.3225, ERR2221114.contigs.RAST.CDS.429, ERR2221114.contigs.RAST.CDS.4062, ERR2221114.contigs.RAST.CDS.1416, ERR2221114.contigs.RAST.CDS.1418, ERR2221114.contigs.RAST.CDS.4059